Organism: Manihot esculenta
Source: MapMan bin assignment (MapMan store resource 540)

Bridging factor (2):
LOC110602024, LOC110618502

Retrotranslocase (5):
- LOC110603608 (derlin-2.2)
- LOC110610709 (derlin-1)
- LOC110605393 (derlin-2.2)
- LOC110616789 (derlin-1)
- LOC110604304 (derlin-1)

MapMan bin: Protein homeostasis > ubiquitin-proteasome system > membrane-associated protein degradation > ER-associated protein degradation (ERAD) > substrate extraction
Identifier: 19.2.4.2.2
Parent bin: Protein homeostasis > ubiquitin-proteasome system > membrane-associated protein degradation > ER-associated protein degradation (ERAD)
Child terms with annotated genes: Protein homeostasis > ubiquitin-proteasome system > membrane-associated protein degradation > ER-associated protein degradation (ERAD) > substrate extraction > substrate-to-CDC48 bridging factor (PUX1) (2); Protein homeostasis > ubiquitin-proteasome system > membrane-associated protein degradation > ER-associated protein degradation (ERAD) > substrate extraction > membrane protein retrotranslocase (DFM1) (5)
